L-cysteine biosynthesis in Domibacillus antri

Class: Amino-acid biosynthesis. Proteins placed by automatic annotation (unreviewed entries).

Sub-pathway: L-cysteine from L-serine
Step 1 of 2: serine O-acetyltransferase (EC 2.3.1.30). Genes: BTO30_06305 (A0A1Q8Q706)
  L-serine + acetyl-CoA = O-acetyl-L-serine + CoA [RHEA:24560]
Step 2 of 2: cysteine synthase (EC 2.5.1.47). Genes: BTO30_08680 (A0A1Q8Q5Z8), BTO30_00030 (A0A1Q8QAB9)
  O-acetyl-L-serine + hydrogen sulfide = L-cysteine + acetate [RHEA:14829]
